# Redox homeostasis > glutathione-based redox regulation > glutathione biosynthesis > glutathione synthetase (GS)

Organism: Actinidia chinensis
Source: MapMan bin assignment (PLAZA 5.0)

Genes assigned to this bin (3):
- Actinidia05727
- Actinidia23606
- Actinidia24503

Identifier: 10.3.1.2
Parent bin: Redox homeostasis > glutathione-based redox regulation > glutathione biosynthesis
